Butanoate metabolism - Shewanella psychrophila
KEGG pathway spsw00650
Organism: Shewanella psychrophila (Prokaryotes > Bacteria > other Gammaproteobacteria > Shewanella)
Derived from the reference map by orthology, which does not show that the pathway is active here.
Class: Metabolism > Carbohydrate metabolism

[Reactions]
* Acetyl-CoA <=> Acetoacetyl-CoA. 2 Acetyl-CoA <=> CoA + Acetoacetyl-CoA (R00238, EC 2.3.1.9). Catalysed by acetyl-CoA C-acetyltransferase: Sps_02046.
* Succinate <=> Fumarate. Quinone + Succinate <=> Hydroquinone + Fumarate (R02164, EC 1.3.5.1). Catalysed by succinate dehydrogenase flavoprotein subunit: Sps_01630; succinate dehydrogenase iron-sulfur subunit: Sps_01629; succinate dehydrogenase cytochrome b subunit: Sps_01632.
* Butanal => Butanoyl-CoA. Butanal + CoA + NAD+ <=> Butanoyl-CoA + NADH + H+ (R01172, EC 1.2.1.10). Catalysed by acetaldehyde dehydrogenase / alcohol dehydrogenase: Sps_00769.
* Crotonoyl-CoA => Butanoyl-CoA. Butanoyl-CoA + NAD+ <=> Crotonoyl-CoA + NADH + H+ (R01171, EC 1.3.1.44). Catalysed by enoyl-[acyl-carrier protein] reductase / trans-2-enoyl-CoA reductase (NAD+): Sps_01876.
* Crotonoyl-CoA <=> (S)-3-Hydroxybutanoyl-CoA. (S)-3-Hydroxybutanoyl-CoA <=> Crotonoyl-CoA + H2O (R03026, EC 4.2.1.17). Catalysed by 3-hydroxyacyl-CoA dehydrogenase / enoyl-CoA hydratase / 3-hydroxybutyryl-CoA epimerase: Sps_01792; 3-hydroxyacyl-CoA dehydrogenase / enoyl-CoA hydratase / 3-hydroxybutyryl-CoA epimerase / enoyl-CoA isomerase: Sps_00056.
* (S)-3-Hydroxybutanoyl-CoA <=> Acetoacetyl-CoA. (S)-3-Hydroxybutanoyl-CoA + NAD+ <=> Acetoacetyl-CoA + NADH + H+ (R01975, EC 1.1.1.35). Catalysed by 3-hydroxyacyl-CoA dehydrogenase / enoyl-CoA hydratase / 3-hydroxybutyryl-CoA epimerase: Sps_01792; 3-hydroxyacyl-CoA dehydrogenase / enoyl-CoA hydratase / 3-hydroxybutyryl-CoA epimerase / enoyl-CoA isomerase: Sps_00056.
* (S)-3-Hydroxybutanoyl-CoA <=> (R)-3-Hydroxybutanoyl-CoA (R03276, EC 5.1.2.3). Catalysed by 3-hydroxyacyl-CoA dehydrogenase / enoyl-CoA hydratase / 3-hydroxybutyryl-CoA epimerase: Sps_01792; 3-hydroxyacyl-CoA dehydrogenase / enoyl-CoA hydratase / 3-hydroxybutyryl-CoA epimerase / enoyl-CoA isomerase: Sps_00056.
* (R)-3-Hydroxybutanoyl-CoA <=> Acetoacetyl-CoA. (R)-3-Hydroxybutanoyl-CoA + NADP+ <=> Acetoacetyl-CoA + NADPH + H+ (R01977, EC 1.1.1.36). Catalysed by acetoacetyl-CoA reductase: Sps_03047.
* (R)-3-Hydroxybutanoyl-CoA <=> Poly-beta-hydroxybutyrate. n (R)-3-Hydroxybutanoyl-CoA <=> Poly-beta-hydroxybutyrate + n CoA (R04254, EC 2.3.1.304). Catalysed by poly[(R)-3-hydroxyalkanoate] polymerase subunit PhaC: Sps_03044, Sps_03221.
* Glutaconyl-1-CoA => Crotonoyl-CoA. Glutaconyl-1-CoA <=> Crotonoyl-CoA + CO2 (R03028, EC 1.3.8.6, 7.2.4.5). Catalysed by carboxybiotin decarboxylase: Sps_04082.
